GDP-alpha-D-mannose biosynthesis in Thiocapsa marina 5811

Class: Nucleotide-sugar biosynthesis. Proteins placed by automatic annotation (unreviewed entries).

Sub-pathway: GDP-alpha-D-mannose from alpha-D-mannose 1-phosphate (GTP route)
Step 1 of 1: mannose-1-phosphate guanylyltransferase (EC 2.7.7.13). Genes: ThimaDRAFT_3617 (F9UFB4)
  alpha-D-mannose 1-phosphate + GTP + H(+) = GDP-alpha-D-mannose + diphosphate [RHEA:15229]
